Organism: Spirodela polyrhiza
Source: MapMan bin assignment (MapMan store resource 545)

Regulatory protein (1):
spipo13g0003100

MapMan bin: Cellular respiration > oxidative phosphorylation > ATP synthase complex > regulation
Identifier: 2.4.6.4
Parent bin: Cellular respiration > oxidative phosphorylation > ATP synthase complex
Child terms with annotated genes: Cellular respiration > oxidative phosphorylation > ATP synthase complex > regulation > regulatory protein (IF1) (1)
